Organism: Lactococcus termiticola. Proteins placed by automatic annotation (unreviewed entries).

Member: glycine hydroxymethyltransferase (EC 2.1.2.1). Genes: glyA (NtB2_01119, A0A2R5HG65)
  (6R)-5,10-methylene-5,6,7,8-tetrahydrofolate + glycine + H2O = (6S)-5,6,7,8-tetrahydrofolate + L-serine [RHEA:15481]
Member: formate--tetrahydrofolate ligase (EC 6.3.4.3). Genes: fhs (NtB2_00818, A0A2R5HF72)
  (6S)-5,6,7,8-tetrahydrofolate + formate + ATP = (6R)-10-formyltetrahydrofolate + ADP + phosphate [RHEA:20221]
Member: methylenetetrahydrofolate dehydrogenase (NADP(+)) (EC 1.5.1.5); methenyltetrahydrofolate cyclohydrolase (EC 3.5.4.9). Genes: folD (NtB2_01267, A0A2R5HK45)
  (6R)-5,10-methylene-5,6,7,8-tetrahydrofolate + NADP(+) = (6R)-5,10-methenyltetrahydrofolate + NADPH [RHEA:22812]
  (6R)-5,10-methenyltetrahydrofolate + H2O = (6R)-10-formyltetrahydrofolate + H(+) [RHEA:23700]

Pathway: tetrahydrofolate interconversion (one-carbon metabolism) in Lactococcus termiticola.
